Pentose phosphate pathway in Paramagnetospirillum caucaseum

Class: Carbohydrate degradation. Proteins placed by automatic annotation (unreviewed entries).

Sub-pathway: D-glyceraldehyde 3-phosphate and beta-D-fructose 6-phosphate from D-ribose 5-phosphate and D-xylulose 5-phosphate (non-oxidative stage)
Step 2 of 3: transaldolase (EC 2.2.1.2). Genes: tal (H261_18270, M2ZMG1)
  D-sedoheptulose 7-phosphate + D-glyceraldehyde 3-phosphate = D-erythrose 4-phosphate + beta-D-fructose 6-phosphate [RHEA:17053]
